Organism: Ehrlichia ruminantium str. Welgevonden. Proteins placed by automatic annotation (unreviewed entries).

Sub-pathway: (S)-tetrahydrodipicolinate from L-aspartate
Step 1 of 4: aspartate kinase (EC 2.7.2.4). Genes: lysC (ERWE_CDS_08160, A0A0H3M045)
  L-aspartate + ATP = 4-phospho-L-aspartate + ADP [RHEA:23776]
Step 2 of 4: aspartate-semialdehyde dehydrogenase (EC 1.2.1.11). Genes: asd (ERWE_CDS_09510, A0A0H3M133)
  L-aspartate 4-semialdehyde + phosphate + NADP(+) = 4-phospho-L-aspartate + NADPH + H(+) [RHEA:24284]
Step 3 of 4: 4-hydroxy-tetrahydrodipicolinate synthase (EC 4.3.3.7). Genes: dapA (ERWE_CDS_02710, A0A0H3LZH7)
  L-aspartate 4-semialdehyde + pyruvate = (2S,4S)-4-hydroxy-2,3,4,5-tetrahydrodipicolinate + H2O + H(+) [RHEA:34171]

Sub-pathway: LL-2,6-diaminopimelate from (S)-tetrahydrodipicolinate (succinylase route)
Step 1 of 3: 2,3,4,5-tetrahydropyridine-2,6-dicarboxylate N-succinyltransferase (EC 2.3.1.117). Genes: dapD (ERWE_CDS_00280, A0A0H3M070)
  (S)-2,3,4,5-tetrahydrodipicolinate + succinyl-CoA + H2O = (S)-2-succinylamino-6-oxoheptanedioate + CoA [RHEA:17325]

Sub-pathway: DL-2,6-diaminopimelate from LL-2,6-diaminopimelate
Step 1 of 1: diaminopimelate epimerase (EC 5.1.1.7). Genes: dapF (ERWE_CDS_00210, A0A0H3M4Y8)
  (2S,6S)-2,6-diaminopimelate = meso-2,6-diaminopimelate [RHEA:15393]

Sub-pathway: L-lysine from DL-2,6-diaminopimelate
Step 1 of 1: diaminopimelate decarboxylase (EC 4.1.1.20). Genes: lysA (ERWE_CDS_05600, A0A0H3M041)
  meso-2,6-diaminopimelate + H(+) = L-lysine + CO2 [RHEA:15101]

Pathway: L-lysine biosynthesis via DAP pathway (amino-acid biosynthesis) in Ehrlichia ruminantium str. Welgevonden.
